THRBIOSYN-GS in Hypericibacter adhaerens
Subsystem of Hypericibacter-adhaerens (paromita98/RECONSTRUCTION-OF-GENOME-SCALE-METABOLIC-MODEL), a genome-scale metabolic model of Hypericibacter adhaerens. It holds 7 reactions and 5 genes.

1. ATP:L-aspartate 4-phosphotransferase, EC 2.7.2.4
   ATP + L-Aspartate <=> ADP + 4-Phospho-L-aspartate  (cytosol)
   Genes: NZ_CP042582_1_4710278_4709094

2. L-Aspartate-4-semialdehyde:NADP+ oxidoreductase (phosphorylating), EC 1.2.1.11
   Phosphate + NADP + L-Aspartate4-semialdehyde <=> H+ + NADPH + 4-Phospho-L-aspartate  (cytosol)
   Genes: NZ_CP042582_1_5254700_5253717

3. L-Homoserine:NAD+ oxidoreductase, EC 1.1.1.3
   H+ + NADH + L-Aspartate4-semialdehyde => NAD + L-Homoserine  (cytosol)
   Genes: NZ_CP042582_1_2938805_2937600

4. ATP:L-homoserine O-phosphotransferase, EC 2.7.1.39
   ATP + L-Homoserine => H+ + ADP + O-Phospho-L-homoserine  (cytosol)
   Genes: NZ_CP042582_1_881494_880535

5. O-phospho-L-homoserine phosphate-lyase (adding water;L-threonine-forming), EC 4.2.3.1
   H2O + O-Phospho-L-homoserine <=> Phosphate + L-Threonine  (cytosol)
   Genes: NZ_CP042582_1_872849_874243

6. L-Homoserine:NADP+ oxidoreductase, EC 1.1.1.3
   H+ + NADPH + L-Aspartate4-semialdehyde => NADP + L-Homoserine  (cytosol)
   Genes: NZ_CP042582_1_2938805_2937600

7. O-Phospho-4-hydroxy-L-threonine phospho-lyase (adding water), EC 4.2.3.1
   H2O + 4-(Phosphonooxy)-threonine <=> Phosphate + 4-Hydroxy-L-threonine  (cytosol)
   Genes: NZ_CP042582_1_872849_874243

Genes: NZ_CP042582_1_4710278_4709094, NZ_CP042582_1_872849_874243, NZ_CP042582_1_881494_880535, NZ_CP042582_1_2938805_2937600, NZ_CP042582_1_5254700_5253717